MapMan bin: Protein biosynthesis > ribosome biogenesis > small ribosomal subunit (SSU) > SSU proteome > component RPS13
Species: Hordeum vulgare
Database: MapMan bin assignment (PLAZA 5.0)
Identifier: 17.1.3.1.14
Parent bin: Protein biosynthesis > ribosome biogenesis > small ribosomal subunit (SSU) > SSU proteome

Genes assigned to this bin (3):
- Horvu_MOREX_7H01G430000
- Horvu_MOREX_2H01G255400
- Horvu_MOREX_7H01G430200
